Atrazine degradation in Albimonas pacifica

Class: Xenobiotic degradation. Proteins placed by automatic annotation (unreviewed entries).

Sub-pathway: biuret from cyanurate
Step 1 of 1: cyanuric acid amidohydrolase (EC 3.5.2.15). Genes: SAMN05216258_101362 (A0A1I3BUX1)
  cyanurate + H2O = 1-carboxybiuret + H(+) [RHEA:70363]
